Pyridoxal 5'-phosphate salvage in Nyctibius grandis

Class: Cofactor metabolism. Proteins placed by automatic annotation (unreviewed entries).

Sub-pathway: pyridoxal 5'-phosphate from pyridoxal
Step 1 of 1: pyridoxal kinase (EC 2.7.1.35). Genes: Pdxk (NYCGRA_R00945, A0A7L2GUY3)
  pyridoxal + ATP = pyridoxal 5'-phosphate + ADP + H(+) [RHEA:10224]
  pyridoxamine + ATP = pyridoxamine 5'-phosphate + ADP + H(+) [RHEA:25104]
  pyridoxine + ATP = pyridoxine 5'-phosphate + ADP + H(+) [RHEA:25108]

Not placed at a step:
Other members. Genes: Pnpo (NYCGRA_R11347, A0A7L2H163)
